Biosynthesis of enediyne antibiotics - Archangium gephyra
KEGG pathway age01059
Organism: Archangium gephyra (Prokaryotes > Bacteria > Myxococcota > Archangium)
Genes are placed on KEGG's reference pathway by orthology. The organism may not use every step.
Class: Metabolism > Metabolism of terpenoids and polyketides

Genes
  AA314_05423: Epoxide hydrolase [K21159]
  AA314_09928: Hypothetical protein [K21162]
  AA314_01222: Hypothetical protein [K21163]
